Pathway: Lysine biosynthesis - Mycobacteroides salmoniphilum
KEGG pathway msal00300
Organism: Mycobacteroides salmoniphilum (Prokaryotes > Bacteria > Actinomycetota > Mycobacteroides)
The steps and any description are KEGG's general ones. This genome's genes are matched to them by orthology.
Class: Metabolism > Amino acid metabolism

[Lysine biosynthesis, succinyl-DAP pathway, aspartate => lysine (module M00016, complete in this genome)]
1. L-Aspartate => 4-Phospho-L-aspartate. ATP + L-Aspartate <=> ADP + 4-Phospho-L-aspartate (R00480, EC 2.7.2.4). Catalysed by aspartate kinase: ask (DSM43276_00292).
2. 4-Phospho-L-aspartate => L-Aspartate 4-semialdehyde. L-Aspartate 4-semialdehyde + Orthophosphate + NADP+ <=> 4-Phospho-L-aspartate + NADPH + H+ (R02291, EC 1.2.1.11). Catalysed by aspartate-semialdehyde dehydrogenase: asd (DSM43276_00293).
3. L-Aspartate 4-semialdehyde => (2S,4S)-4-Hydroxy-2,3,4,5-tetrahydrodipicolinate. L-Aspartate 4-semialdehyde + Pyruvate <=> (2S,4S)-4-Hydroxy-2,3,4,5-tetrahydrodipicolinate + H2O (R10147, EC 4.3.3.7). Catalysed by 4-hydroxy-tetrahydrodipicolinate synthase: dapA_1 (DSM43276_00921), dapA_2 (DSM43276_02872).
4. (2S,4S)-4-Hydroxy-2,3,4,5-tetrahydrodipicolinate => 2,3,4,5-Tetrahydrodipicolinate. 2,3,4,5-Tetrahydrodipicolinate + NAD+ + H2O <=> (2S,4S)-4-Hydroxy-2,3,4,5-tetrahydrodipicolinate + NADH + H+ (R04198, EC 1.17.1.8). Catalysed by 4-hydroxy-tetrahydrodipicolinate reductase: DSM43276_00644, dapB (DSM43276_02884). Alternatively: 2,3,4,5-Tetrahydrodipicolinate + NADP+ + H2O <=> (2S,4S)-4-Hydroxy-2,3,4,5-tetrahydrodipicolinate + NADPH + H+ (R04199, EC 1.17.1.8). Catalysed by 4-hydroxy-tetrahydrodipicolinate reductase: DSM43276_00644, dapB.
5. 2,3,4,5-Tetrahydrodipicolinate => N-Succinyl-2-L-amino-6-oxoheptanedioate. Succinyl-CoA + 2,3,4,5-Tetrahydrodipicolinate + H2O <=> CoA + N-Succinyl-2-L-amino-6-oxoheptanedioate (R04365, EC 2.3.1.117). Catalysed by 2,3,4,5-tetrahydropyridine-2,6-dicarboxylate N-succinyltransferase: dapD (DSM43276_01200).
6. N-Succinyl-2-L-amino-6-oxoheptanedioate <=> N-Succinyl-LL-2,6-diaminoheptanedioate. N-Succinyl-LL-2,6-diaminoheptanedioate + 2-Oxoglutarate <=> N-Succinyl-2-L-amino-6-oxoheptanedioate + L-Glutamate (R04475, EC 2.6.1.17). Catalysed by acetylornithine/N-succinyldiaminopimelate aminotransferase: argD_2 (DSM43276_02059); N-succinyldiaminopimelate aminotransferase: dapC (DSM43276_00711).
7. N-Succinyl-LL-2,6-diaminoheptanedioate => LL-2,6-Diaminoheptanedioate. N-Succinyl-LL-2,6-diaminoheptanedioate + H2O <=> Succinate + LL-2,6-Diaminoheptanedioate (R02734, EC 3.5.1.18). Catalysed by succinyl-diaminopimelate desuccinylase: dapE_1 (DSM43276_01201).
8. LL-2,6-Diaminoheptanedioate <=> meso-2,6-Diaminoheptanedioate (R02735, EC 5.1.1.7). Catalysed by diaminopimelate epimerase: dapF (DSM43276_02824).
9. meso-2,6-Diaminoheptanedioate => L-Lysine. meso-2,6-Diaminoheptanedioate <=> L-Lysine + CO2 (R00451, EC 4.1.1.20). Catalysed by diaminopimelate decarboxylase: lysA_1 (DSM43276_01012), lysA_2 (DSM43276_01294).

[Further reactions]
- meso-2,6-Diaminoheptanedioate => UDP-N-acetylmuramoyl-L-alanyl-gamma-D-glutamyl-meso-2,6-diaminopimelate. ATP + UDP-N-acetylmuramoyl-L-alanyl-D-glutamate + meso-2,6-Diaminoheptanedioate <=> ADP + Orthophosphate + UDP-N-acetylmuramoyl-L-alanyl-gamma-D-glutamyl-meso-2,6-diaminopimelate (R02788, EC 6.3.2.13). Catalysed by UDP-N-acetylmuramoyl-L-alanyl-D-glutamate--2,6-diaminopimelate ligase: murE (DSM43276_01794).
- UDP-N-acetylmuramoyl-L-alanyl-gamma-D-glutamyl-meso-2,6-diaminopimelate => UDP-N-acetylmuramoyl-L-alanyl-D-glutamyl-6-carboxy-L-lysyl-D-alanyl-D-alanine. ATP + UDP-N-acetylmuramoyl-L-alanyl-gamma-D-glutamyl-meso-2,6-diaminopimelate + D-Alanyl-D-alanine <=> ADP + Orthophosphate + UDP-N-acetylmuramoyl-L-alanyl-D-glutamyl-6-carboxy-L-lysyl-D-alanyl-D-alanine (R04617, EC 6.3.2.10). Catalysed by UDP-N-acetylmuramoyl-tripeptide--D-alanyl-D-alanine ligase: murF (DSM43276_01795).
- L-Homoserine <=> L-Aspartate 4-semialdehyde. L-Homoserine + NAD+ <=> L-Aspartate 4-semialdehyde + NADH + H+ (R01773, EC 1.1.1.3). Catalysed by homoserine dehydrogenase: hom (DSM43276_01295).
- L-Homoserine <=> L-Aspartate 4-semialdehyde. L-Homoserine + NADP+ <=> L-Aspartate 4-semialdehyde + NADPH + H+ (R01775, EC 1.1.1.3). Catalysed by homoserine dehydrogenase: hom.

[Modules complete in this genome]
- Lysine biosynthesis, succinyl-DAP pathway, aspartate => lysine (M00016)
